Hexose metabolism in Lingula anatina

Class: Carbohydrate metabolism. Proteins placed by automatic annotation (unreviewed entries).

Member: aldose 1-epimerase (EC 5.1.3.3). Genes: LOC106150697 (A0A1S3H0U3), LOC106160988 (A0A1S3I4R6)
  alpha-D-glucose = beta-D-glucose [RHEA:10264]
  alpha-D-galactose = beta-D-galactose [RHEA:28675]
Member: hexokinase (EC 2.7.1.1); glucokinase (EC 2.7.1.2). Genes: LOC106154722 (A0A1S3HEY4), LOC106159903 (A0A1S3I378), LOC106171988 (A0A1S3JDN8)
  D-glucose + ATP = D-glucose 6-phosphate + ADP + H(+) [RHEA:17825]
  a D-hexose + ATP = a D-hexose 6-phosphate + ADP + H(+) [RHEA:22740]
  D-fructose + ATP = D-fructose 6-phosphate + ADP + H(+) [RHEA:16125]
Member: hexokinase (EC 2.7.1.1); glucokinase (EC 2.7.1.2). Genes: LOC106159237 (A0A1S3HXZ9)
  D-glucose + ATP = D-glucose 6-phosphate + ADP + H(+) [RHEA:17825]
  a D-hexose + ATP = a D-hexose 6-phosphate + ADP + H(+) [RHEA:22740]
  D-fructose + ATP = D-fructose 6-phosphate + ADP + H(+) [RHEA:16125]
  D-mannose + ATP = D-mannose 6-phosphate + ADP + H(+) [RHEA:11028]
